Organism: Paenibacillus uliginis N3/975. Proteins placed by automatic annotation (unreviewed entries).

Other members. Genes: SAMN05661091_0831 (A0A1X7GN59)

Pathway: phosphatidylethanolamine biosynthesis (phospholipid metabolism) in Paenibacillus uliginis N3/975.
